Organism: Mycobacterium aquaticum. Proteins placed by automatic annotation (unreviewed entries).

Other members. Genes: BST13_37615 (A0A1W9ZU92), acpP (BST13_12885, A0A1X0B208), acpP (BST13_01740, A0A1X0BD20)

Pathway: fatty acid biosynthesis (lipid metabolism) in Mycobacterium aquaticum.
